# TNFRSF13C
Organism: Homo sapiens
Evidence: text mining, prediction, high-throughput screens or automatic expansion of pathway diagrams; not curated as such by hand
Identifier: Q96RJ3
Protein name: Tumor necrosis factor receptor superfamily member 13C

Text-mined or predicted regulation:
ESR1 (Estrogen receptor) induces transcription of TNFRSF13C [ExTRI; PMID 11477579]
Transcription factors without a cited paper, each regulates transcription of TNFRSF13C: BATF, CEBPB, EP300, POU2F2, SMC3, SP1, TCF12, TFAP2C, ZEB1 [ENCODE-distal]; CTCF, E2F4, EGR1 [PAZAR, DoRothEA confidence D]; EBF1, PAX5 [ENCODE-distal, ENCODE-proximal]; ZNF207 [ReMap, DoRothEA confidence D]